Histidine metabolism - Pecten maximus (king scallop)
KEGG pathway pmax00340
Organism: Pecten maximus (king scallop) (Eukaryotes > Animals > other Protostomes > Mollusks)
Genes are placed on KEGG's reference pathway by orthology. The organism may not use every step.
Class: Metabolism > Amino acid metabolism

Histidine degradation, histidine => N-formiminoglutamate => glutamate (module M00045, complete in this genome)
1. L-Histidine => Urocanate. L-Histidine <=> Urocanate + Ammonia (R01168, EC 4.3.1.3). Catalysed by histidine ammonia-lyase: 117330470.
2. Urocanate => 4-Imidazolone-5-propanoate. 4-Imidazolone-5-propanoate <=> Urocanate + H2O (R02914, EC 4.2.1.49). Catalysed by urocanate hydratase: 117331641.
3. 4-Imidazolone-5-propanoate => N-Formimino-L-glutamate. 4-Imidazolone-5-propanoate + H2O <=> N-Formimino-L-glutamate (R02288, EC 3.5.2.7). Catalysed by imidazolonepropionase: 117331787.
4. N-Formimino-L-glutamate => N-Formyl-L-glutamate. Reaction R02286. No gene is listed for this step.
5. N-Formyl-L-glutamate => L-Glutamate. Reaction R00525. No gene is listed for this step.
Alternative to steps 4-5: N-Formimino-L-glutamate <=> L-Glutamate. 5-Formiminotetrahydrofolate + L-Glutamate <=> Tetrahydrofolate + N-Formimino-L-glutamate (R02287, EC 2.1.2.5). Catalysed by glutamate formiminotransferase / formiminotetrahydrofolate cyclodeaminase: 117343548.

Further reactions
N(pi)-Methyl-L-histidine => beta-Alanyl-N(pi)-methyl-L-histidine. ATP + N(pi)-Methyl-L-histidine + beta-Alanine <=> ADP + Orthophosphate + beta-Alanyl-N(pi)-methyl-L-histidine (R03286, EC 6.3.2.11). Catalysed by carnosine synthase: 117317717.
Imidazole-4-acetaldehyde => Imidazole-4-acetate. Imidazole-4-acetaldehyde + NAD+ + H2O <=> Imidazole-4-acetate + NADH + H+ (R04065, EC 1.2.1.3). Catalysed by aldehyde dehydrogenase (NAD+): 117327235, 117334091, 117334230, 117334317, 117335473, 117342292; aldehyde dehydrogenase family 9 member A1: 117344030; aldehyde dehydrogenase family 7 member A1: 117333852.
L-Histidine => Carnosine. ATP + L-Histidine + beta-Alanine <=> ADP + Orthophosphate + Carnosine (R01164, EC 6.3.2.11). Catalysed by carnosine synthase: 117317717.
Carnosine => L-Histidine. Carnosine + H2O <=> beta-Alanine + L-Histidine (R01166, EC 3.4.13.18). Catalysed by cytosolic nonspecific dipeptidase: 117336170.
L-Histidine => Histamine. L-Histidine <=> Histamine + CO2 (R01167, EC 4.1.1.22). Catalysed by histidine decarboxylase: 117315931.
Histamine => Imidazole-4-acetaldehyde. Histamine + Oxygen + H2O <=> Imidazole-4-acetaldehyde + Ammonia + Hydrogen peroxide (R02150, EC 1.4.3.22). Catalysed by diamine oxidase: 117334905, 117339064.
N-Methylhistamine => Methylimidazole acetaldehyde. N-Methylhistamine + H2O + Oxygen <=> Methylimidazole acetaldehyde + Ammonia + Hydrogen peroxide (R04674, EC 1.4.3.22, 1.4.3.4). Catalysed by monoamine oxidase: 117315218, 117315592, 117342094; diamine oxidase: 117334905, 117339064.
Carnosine => beta-Alanyl-N(pi)-methyl-L-histidine. S-Adenosyl-L-methionine + Carnosine <=> S-Adenosyl-L-homocysteine + beta-Alanyl-N(pi)-methyl-L-histidine (R02144, EC 2.1.1.22). Catalysed by carnosine N-methyltransferase: 117315055.

Modules complete in this genome
Histidine degradation, histidine => N-formiminoglutamate => glutamate (M00045)
